One subsystem of AGORA2 Prevotella oris F0302, a genome-scale metabolic model of Prevotella oris F0302, version 2.01: 11 reactions and 10 genes.
Reactions are grouped by the subsystem they have in other AGORA2 strains.

1. 3-deoxy-D-arabino-heptulosonate 7-phosphate synthetase, EC 4.1.2.15
   D-Erythrose 4-phosphate + H2O + Phosphoenolpyruvate => 2-Dehydro-3-deoxy-D-arabino-heptonate 7-phosphate + phosphate  (cytoplasm)
   Genes: HMPREF0971_RS04105 and unknown genes
   MetaNetX MNXR1486

2. 3-dehydroquinate synthase, EC 4.2.3.4
   2-Dehydro-3-deoxy-D-arabino-heptonate 7-phosphate => 3-Dehydroquinate + phosphate  (cytoplasm)
   Genes: HMPREF0971_RS11605
   MetaNetX MNXR1594

3. 3-dehydroquinate dehydratase, irreversible, EC 4.2.1.10
   3-Dehydroquinate => 3-Dehydroshikimate + H2O  (cytoplasm)
   Genes: HMPREF0971_RS07250
   MetaNetX MNXR55233

4. shikimate dehydrogenase, EC 1.1.1.25
   3-Dehydroshikimate + H+ + NADPH <=> NADP+ + Shikimate  (cytoplasm)
   Genes: HMPREF0971_RS11635
   MetaNetX MNXR55917

5. shikimate kinase, EC 2.7.1.71
   ATP + Shikimate => ADP + H+ + Shikimate 5-phosphate  (cytoplasm)
   Genes: HMPREF0971_RS07560
   MetaNetX MNXR4842

6. 3-phosphoshikimate 1-carboxyvinyltransferase, EC 2.5.1.19
   Phosphoenolpyruvate + Shikimate 5-phosphate <=> 5-O-(1-Carboxyvinyl)-3-phosphoshikimate + phosphate  (cytoplasm)
   Genes: HMPREF0971_RS02530
   MetaNetX MNXR4464

7. chorismate synthase, EC 4.2.3.5
   5-O-(1-Carboxyvinyl)-3-phosphoshikimate => chorismate + phosphate  (cytoplasm)
   Genes: HMPREF0971_RS12745
   MetaNetX MNXR1160

8. chorismate mutase, EC 5.4.99.5
   chorismate => Prephenate  (cytoplasm)
   MetaNetX MNXR1159

9. L-arogenate:2-oxoglutarate aminotransferase, EC 2.6.1.57
   L-Arogenate + Oxaloacetate <=> L-aspartate + Prephenate  (cytoplasm)
   Genes: HMPREF0971_RS04110
   MetaNetX MNXR8691

10. prephenate dehydratase, EC 4.2.1.51
   H+ + Prephenate => CO2 + H2O + keto-phenylpyruvate  (cytoplasm)
   Genes: HMPREF0971_RS04115
   MetaNetX MNXR4404

11. Phenylalanine Transaminase, EC 2.6.1.1, 2.6.1.42, 2.6.1.5, 2.6.1.57, 2.6.1.58, 2.6.1.9
   2-Oxoglutarate + L-phenylalanine <=> L-glutamate + keto-phenylpyruvate  (cytoplasm)
   Genes: HMPREF0971_RS04110 or (HMPREF0971_RS00455 and unknown gene)
   Rhea 25155; KEGG R00694; MetaNetX MNXR102631

Genes: HMPREF0971_RS12745, HMPREF0971_RS04105, HMPREF0971_RS11605, HMPREF0971_RS07250, HMPREF0971_RS04110, HMPREF0971_RS00455, HMPREF0971_RS04115, HMPREF0971_RS02530, HMPREF0971_RS11635, HMPREF0971_RS07560

Subsystem: Phenylalanine metabolism